A KEGG organism pathway
Organism: Micromonospora profundi (Prokaryotes > Bacteria > Actinomycetota > Micromonospora)
Projected from a reference pathway through KEGG orthologs, so not all of it need apply to this organism.
Only part of this genome's gene assignments is listed here.

[Reactions]
* 2,5-Dichloro-carboxymethylenebut-2-en-4-olide => 2,5-Dichloro-4-oxohex-2-enedioate. 2,5-Dichloro-carboxymethylenebut-2-en-4-olide + H2O <=> 2,5-Dichloro-4-oxohex-2-enedioate (R06835, EC 3.1.1.45). Catalysed by carboxymethylenebutenolidase: Q3V37_02525, Q3V37_04200.
* Chloroacetic acid => Glycolate. Chloroacetic acid + H2O <=> Glycolate + Hydrochloric acid (R05287, EC 3.8.1.3). Catalysed by haloacetate dehalogenase: Q3V37_11280, Q3V37_28260.
* cis-2-Chloro-4-carboxymethylenebut-2-en-1,4-olide => 2-Chloromaleylacetate. cis-2-Chloro-4-carboxymethylenebut-2-en-1,4-olide + H2O <=> 2-Chloromaleylacetate (R05511, EC 3.1.1.45). Catalysed by carboxymethylenebutenolidase: Q3V37_02525, Q3V37_04200.
* trans-4-Carboxymethylenebut-2-en-4-olide => 2-Maleylacetate. trans-4-Carboxymethylenebut-2-en-4-olide + H2O <=> 2-Maleylacetate (R06838, EC 3.1.1.45). Catalysed by carboxymethylenebutenolidase: Q3V37_02525, Q3V37_04200.
* cis-4-Carboxymethylenebut-2-en-4-olide => 2-Maleylacetate. cis-4-Carboxymethylenebut-2-en-4-olide + H2O <=> 2-Maleylacetate (R03893, EC 3.1.1.45). Catalysed by carboxymethylenebutenolidase: Q3V37_02525, Q3V37_04200.
* Protoanemonin => cis-Acetylacrylate. Protoanemonin + H2O <=> cis-Acetylacrylate (R05510, EC 3.1.1.45). Catalysed by carboxymethylenebutenolidase: Q3V37_02525, Q3V37_04200.
* 2,3,5-Trichlorodienelactone => 2,3,5-Trichloromaleylacetate. 2,3,5-Trichlorodienelactone + H2O <=> 2,3,5-Trichloromaleylacetate (R09136, EC 3.1.1.45). Catalysed by carboxymethylenebutenolidase: Q3V37_02525, Q3V37_04200.

Name of this pathway: Chlorocyclohexane and chlorobenzene degradation - Micromonospora profundi
KEGG pathway mprn00361
Class: Metabolism > Xenobiotics biodegradation and metabolism
